Organism: Kocuria subflava. Proteins placed by automatic annotation (unreviewed entries).

Sub-pathway: N(2)-acetyl-L-ornithine from L-glutamate
Step 1 of 4: amino-acid N-acetyltransferase (EC 2.3.1.1); glutamate N-acetyltransferase (EC 2.3.1.35). Genes: argJ (GTW58_06935, A0A846TMK2)
  L-glutamate + acetyl-CoA = N-acetyl-L-glutamate + CoA + H(+) [RHEA:24292]
  N(2)-acetyl-L-ornithine + L-glutamate = N-acetyl-L-glutamate + L-ornithine [RHEA:15349]
Step 2 of 4: acetylglutamate kinase (EC 2.7.2.8). Genes: argB (GTW58_06930, A0A846TV70)
  N-acetyl-L-glutamate + ATP = N-acetyl-L-glutamyl 5-phosphate + ADP [RHEA:14629]
Step 3 of 4: N-acetyl-gamma-glutamyl-phosphate reductase (EC 1.2.1.38). Genes: argC (GTW58_06940, A0A846TVC4)
  N-acetyl-L-glutamate 5-semialdehyde + phosphate + NADP(+) = N-acetyl-L-glutamyl 5-phosphate + NADPH + H(+) [RHEA:21588]

Sub-pathway: carbamoyl phosphate from bicarbonate
Step 1 of 1: carbamoyl-phosphate synthase (glutamine-hydrolyzing) (EC 6.3.5.5). Genes: carA (GTW58_01925, A0A846TSC0)
  hydrogencarbonate + L-glutamine + 2 ATP + H2O = carbamoyl phosphate + L-glutamate + 2 ADP + phosphate + 2 H(+) [RHEA:18633]
  L-glutamine + H2O = L-glutamate + NH4(+) [RHEA:15889]
Step 1 of 1: carbamoyl-phosphate synthase (glutamine-hydrolyzing) (EC 6.3.5.5); carbamoyl-phosphate synthase (ammonia) (EC 6.3.4.16). Genes: carB (GTW58_01930, A0A846TWQ3)
  hydrogencarbonate + L-glutamine + 2 ATP + H2O = carbamoyl phosphate + L-glutamate + 2 ADP + phosphate + 2 H(+) [RHEA:18633]
  hydrogencarbonate + NH4(+) + 2 ATP = carbamoyl phosphate + 2 ADP + phosphate + 2 H(+) [RHEA:18029]

Sub-pathway: L-arginine from L-ornithine and carbamoyl phosphate
Step 2 of 3: argininosuccinate synthase (EC 6.3.4.5). Genes: argG (GTW58_06895, A0A846TZG4)
  L-citrulline + L-aspartate + ATP = 2-(N(omega)-L-arginino)succinate + AMP + diphosphate + H(+) [RHEA:10932]
Step 3 of 3: argininosuccinate lyase (EC 4.3.2.1). Genes: argH (GTW58_06890, A0A846TVB2)
  2-(N(omega)-L-arginino)succinate = fumarate + L-arginine [RHEA:24020]

Not placed at a step:
Other members. Genes: GTW58_13930 (A0A846TRD6), argR (GTW58_06915, A0A846TS64)

Pathway: L-arginine biosynthesis (amino-acid biosynthesis) in Kocuria subflava.
